Polypeptide chain elongation in Lysobacter concretionis Ko07 = DSM 16239

Class: Protein biosynthesis. Proteins placed by automatic annotation (unreviewed entries).

Other members. Genes: efp (N792_06145, A0A0A0ENG9)
